XMP biosynthesis via de novo pathway in Syntrophotalea carbinolica DSM 2380

Class: Purine metabolism. Proteins placed by automatic annotation (unreviewed entries).

Sub-pathway: XMP from IMP
Step 1 of 1: IMP dehydrogenase (EC 1.1.1.205). Genes: guaB (Pcar_1217, Q3A591)
  IMP + NAD(+) + H2O = XMP + NADH + H(+) [RHEA:11708]
